MapMan bin: Protein biosynthesis > ribosome biogenesis > small ribosomal subunit (SSU) > SSU processome > pre-40S ribosomal subunit nuclear assembly > assembly factor (ENP1)
Species: Tarenaya hassleriana
Database: MapMan bin assignment (PLAZA 5.0)
Identifier: 17.1.3.2.1.5
Parent bin: Protein biosynthesis > ribosome biogenesis > small ribosomal subunit (SSU) > SSU processome > pre-40S ribosomal subunit nuclear assembly

Genes assigned to this bin (1):
- THA.LOC104814384
